L-valine degradation in Agrilus planipennis

Class: Amino-acid degradation. Proteins placed by automatic annotation (unreviewed entries).

Member: 3-hydroxyisobutyrate dehydrogenase (EC 1.1.1.31). Genes: LOC108743183 (A0A1W4XMZ5)
  3-hydroxy-2-methylpropanoate + NAD(+) = 2-methyl-3-oxopropanoate + NADH + H(+) [RHEA:17681]
Member: 3-hydroxyisobutyryl-CoA hydrolase (EC 3.1.2.4). Genes: LOC108734283 (A0A7F5QV27)
  3-hydroxy-2-methylpropanoyl-CoA + H2O = 3-hydroxy-2-methylpropanoate + CoA + H(+) [RHEA:20888]
